Benzoate degradation - Thauera humireducens Piv1
KEGG pathway thau00362
Organism: Thauera humireducens Piv1 (Prokaryotes > Bacteria > Betaproteobacteria > Thauera)
Genes are placed on KEGG's reference pathway by orthology. The organism may not use every step.
Class: Metabolism > Xenobiotics biodegradation and metabolism

[Catechol meta-cleavage, catechol => acetyl-CoA / 4-methylcatechol => propanoyl-CoA (module M00569, complete in this genome)]
(1) Catechol => 2-Hydroxymuconate semialdehyde. Catechol + Oxygen <=> 2-Hydroxymuconate semialdehyde (R00816, EC 1.13.11.2). Catalysed by catechol 2,3-dioxygenase: xylE (C4PIVTH_2803).
(2) 2-Hydroxymuconate semialdehyde => 2-Hydroxymuconate. 2-Hydroxymuconate semialdehyde + NAD+ + H2O <=> 2-Hydroxymuconate + NADH + H+ (R02762, EC 1.2.1.85). Catalysed by aminomuconate-semialdehyde/2-hydroxymuconate-6-semialdehyde dehydrogenase: dmpC (C4PIVTH_2806).
(3) 2-Hydroxymuconate <=> gamma-Oxalocrotonate (R03966, EC 5.3.2.6). Catalysed by 4-oxalocrotonate tautomerase: aphI (C4PIVTH_2811), C4PIVTH_4203.
(4) gamma-Oxalocrotonate => 2-Hydroxy-2,4-pentadienoate. gamma-Oxalocrotonate <=> 2-Hydroxy-2,4-pentadienoate + CO2 (R02602, EC 4.1.1.77). Catalysed by 2-oxo-3-hexenedioate decarboxylase: dmpH (C4PIVTH_2810).
* Alternative to steps 2-4: 2-Hydroxymuconate semialdehyde => 2-Hydroxy-2,4-pentadienoate. 2-Hydroxy-2,4-pentadienoate + Formate <=> 2-Hydroxymuconate semialdehyde + H2O (R02604, EC 3.7.1.9). Catalysed by 2-hydroxymuconate-semialdehyde hydrolase: dmpD (C4PIVTH_2802).
(5) 2-Hydroxy-2,4-pentadienoate => 4-Hydroxy-2-oxopentanoate. 2-Hydroxy-2,4-pentadienoate + H2O <=> 4-Hydroxy-2-oxopentanoate (R02601, EC 4.2.1.80). Catalysed by 2-oxopent-4-enoate/cis-2-oxohex-4-enoate hydratase: mhpD (C4PIVTH_2807), mhpD (C4PIVTH_4321), mhpD (C4PIVTH_4380).
(6) 4-Hydroxy-2-oxopentanoate => Pyruvate + Acetaldehyde. Acetaldehyde + Pyruvate <=> 4-Hydroxy-2-oxopentanoate (R00750, EC 4.1.3.39). Catalysed by 4-hydroxy-2-oxovalerate/4-hydroxy-2-oxohexanoate aldolase: mhpE (C4PIVTH_2809), mhpE (C4PIVTH_4319), mhpE (C4PIVTH_4382).
(7) Acetaldehyde <=> Acetyl-CoA. Acetaldehyde + CoA + NAD+ <=> Acetyl-CoA + NADH + H+ (R00228, EC 1.2.1.10). Catalysed by acetaldehyde/propanal dehydrogenase: mhpF (C4PIVTH_2808), mhpF (C4PIVTH_4320), mhpF (C4PIVTH_4381).
(8) New starting compound: 4-Methylcatechol => 2-Hydroxy-5-methyl-cis,cis-muconic semialdehyde. 4-Methylcatechol + Oxygen <=> 2-Hydroxy-5-methyl-cis,cis-muconic semialdehyde (R05295, EC 1.13.11.2). Catalysed by catechol 2,3-dioxygenase: xylE.
(9) 2-Hydroxy-5-methyl-cis,cis-muconic semialdehyde => 2-Hydroxy-5-methyl-cis,cis-muconate. 2-Hydroxy-5-methyl-cis,cis-muconic semialdehyde + NAD+ + H2O <=> 2-Hydroxy-5-methyl-cis,cis-muconate + NADH + H+ (R05353, EC 1.2.1.85). Catalysed by aminomuconate-semialdehyde/2-hydroxymuconate-6-semialdehyde dehydrogenase: dmpC.
(10) 2-Hydroxy-5-methyl-cis,cis-muconate <=> 2-Oxo-5-methyl-cis-muconate (R05389, EC 5.3.2.6). Catalysed by 4-oxalocrotonate tautomerase: aphI, C4PIVTH_4203.
(11) 2-Oxo-5-methyl-cis-muconate => 2-Hydroxy-cis-hex-2,4-dienoate. 2-Oxo-5-methyl-cis-muconate <=> 2-Hydroxy-cis-hex-2,4-dienoate + CO2 (R05374, EC 4.1.1.77). Catalysed by 2-oxo-3-hexenedioate decarboxylase: dmpH.
* Alternative to steps 9-11: 2-Hydroxy-5-methyl-cis,cis-muconic semialdehyde => 2-Hydroxy-cis-hex-2,4-dienoate. 2-Hydroxy-5-methyl-cis,cis-muconic semialdehyde + H2O <=> Formate + 2-Hydroxy-cis-hex-2,4-dienoate (R05865, EC 3.7.1.9). Catalysed by 2-hydroxymuconate-semialdehyde hydrolase: dmpD.
(12) 2-Hydroxy-cis-hex-2,4-dienoate => 4-Hydroxy-2-oxohexanoic acid. 2-Hydroxy-cis-hex-2,4-dienoate + H2O <=> 4-Hydroxy-2-oxohexanoic acid (R05864, EC 4.2.1.132). Catalysed by 2-oxopent-4-enoate/cis-2-oxohex-4-enoate hydratase: mhpD.
(13) 4-Hydroxy-2-oxohexanoic acid => Pyruvate + Propanal. Propanal + Pyruvate <=> 4-Hydroxy-2-oxohexanoic acid (R05298, EC 4.1.3.43). Catalysed by 4-hydroxy-2-oxovalerate/4-hydroxy-2-oxohexanoate aldolase: mhpE.
(14) Propanal => Propanoyl-CoA. Propanal + NAD+ + CoA <=> Propanoyl-CoA + NADH + H+ (R09097, EC 1.2.1.87). Catalysed by acetaldehyde/propanal dehydrogenase: mhpF.

[Benzene degradation, benzene => catechol (module M00548, complete in this genome)]
(1) Benzene => Phenol. Benzene + Oxygen + NADH + H+ <=> Phenol + NAD+ + H2O (R10042, EC 1.14.13.244). Catalysed by phenol/toluene 2-monooxygenase (NADH) P3/A3: dmpN (C4PIVTH_2795); phenol/toluene 2-monooxygenase (NADH) P1/A1: dmpL (C4PIVTH_2793); phenol/toluene 2-monooxygenase (NADH) P2/A2: dmpM (C4PIVTH_2794); phenol/toluene 2-monooxygenase (NADH) P4/A4: dmpO (C4PIVTH_2796); phenol/toluene 2-monooxygenase (NADH) P5/A5: dmpP (C4PIVTH_2797); phenol/toluene 2-monooxygenase (NADH) P0/A0: C4PIVTH_2792.
(2) Phenol => Catechol. Phenol + Oxygen + NADH + H+ <=> Catechol + NAD+ + H2O (R10043, EC 1.14.13.244). Catalysed by phenol/toluene 2-monooxygenase (NADH) P3/A3: dmpN; phenol/toluene 2-monooxygenase (NADH) P1/A1: dmpL; phenol/toluene 2-monooxygenase (NADH) P2/A2: dmpM; phenol/toluene 2-monooxygenase (NADH) P4/A4: dmpO; phenol/toluene 2-monooxygenase (NADH) P5/A5: dmpP; phenol/toluene 2-monooxygenase (NADH) P0/A0: C4PIVTH_2792.

[Further reactions]
* Cyclohexane-1-carboxylate => trans-4-Hydroxycyclohexanecarboxylate. Cyclohexane-1-carboxylate + 2 Reduced ferredoxin + Oxygen + 2 H+ <=> trans-4-Hydroxycyclohexanecarboxylate + 2 Oxidized ferredoxin + H2O (R13327, EC 1.14.15.40). Catalysed by ferredoxin, 2Fe-2S: fdx (C4PIVTH_3767).
* 3-Oxoadipyl-CoA => Succinyl-CoA + Acetyl-CoA. Succinyl-CoA + Acetyl-CoA <=> CoA + 3-Oxoadipyl-CoA (R00829, EC 2.3.1.16). Catalysed by acetyl-CoA acyltransferase: paaJ (C4PIVTH_0659), paaJ (C4PIVTH_0746), fadA (C4PIVTH_3549), fadA (C4PIVTH_4181), fadA (C4PIVTH_4224).
* 3,4-Dihydroxybenzoate => 3-Carboxy-cis,cis-muconate. 3,4-Dihydroxybenzoate + Oxygen <=> 3-Carboxy-cis,cis-muconate (R01631, EC 1.13.11.3). Catalysed by protocatechuate 3,4-dioxygenase, beta subunit: C4PIVTH_2369.
* 3,4-Dihydroxybenzoate => 4-Carboxy-2-hydroxymuconate semialdehyde. 3,4-Dihydroxybenzoate + Oxygen <=> 4-Carboxy-2-hydroxymuconate semialdehyde (R01632, EC 1.13.11.8). Catalysed by protocatechuate 4,5-dioxygenase, alpha chain: C4PIVTH_0865, C4PIVTH_0881; protocatechuate 4,5-dioxygenase, beta chain: ligB (C4PIVTH_0864), ligB (C4PIVTH_0880).
* Parapyruvate => Pyruvate. Parapyruvate <=> 2 Pyruvate (R00008, EC 4.1.3.17). Catalysed by 4-hydroxy-4-methyl-2-oxoglutarate aldolase: proA (C4PIVTH_0883).
* 4-Hydroxybenzoate <=> 3,4-Dihydroxybenzoate. 4-Hydroxybenzoate + Oxygen + NADPH + H+ <=> 3,4-Dihydroxybenzoate + NADP+ + H2O (R01298, EC 1.14.13.2). Catalysed by p-hydroxybenzoate 3-monooxygenase: pobA (C4PIVTH_0838).
* 3-Hydroxypimeloyl-CoA => 3-Oxopimeloyl-CoA. 3-Hydroxypimeloyl-CoA + NAD+ <=> 3-Oxopimeloyl-CoA + NADH + H+ (R05305, EC 1.1.1.35). Catalysed by 3-hydroxyacyl-CoA dehydrogenase / enoyl-CoA hydratase / 3-hydroxybutyryl-CoA epimerase: C4PIVTH_0750; 3-hydroxyacyl-CoA dehydrogenase: C4PIVTH_0747, C4PIVTH_3550.
* 3-Oxopimeloyl-CoA => Glutaryl-CoA. 3-Oxopimeloyl-CoA + CoA <=> Glutaryl-CoA + Acetyl-CoA (R05586, EC 2.3.1.16). Catalysed by acetyl-CoA acyltransferase: paaJ, fadA.
* Crotonoyl-CoA => (S)-3-Hydroxybutanoyl-CoA. (S)-3-Hydroxybutanoyl-CoA <=> Crotonoyl-CoA + H2O (R03026, EC 4.2.1.17). Catalysed by enoyl-CoA hydratase: paaF (C4PIVTH_0623), paaF (C4PIVTH_4332); 3-hydroxyacyl-CoA dehydrogenase / enoyl-CoA hydratase / 3-hydroxybutyryl-CoA epimerase: C4PIVTH_0750.
* (S)-3-Hydroxybutanoyl-CoA => Acetoacetyl-CoA. (S)-3-Hydroxybutanoyl-CoA + NADP+ <=> Acetoacetyl-CoA + NADPH + H+ (R01976, EC 1.1.1.157). Catalysed by 3-hydroxybutyryl-CoA dehydrogenase: hbd (C4PIVTH_0196).
* Acetoacetyl-CoA => Acetyl-CoA. 2 Acetyl-CoA <=> CoA + Acetoacetyl-CoA (R00238, EC 2.3.1.16, 2.3.1.9). Catalysed by acetyl-CoA C-acetyltransferase: fadA, pcaF (C4PIVTH_0751), atoB (C4PIVTH_0889), bktB (C4PIVTH_3454); acetyl-CoA acyltransferase: paaJ, fadA.
* 2,3-Dihydroxybenzoate => 3-Carboxy-2-hydroxymuconate semialdehyde. 2,3-Dihydroxybenzoate + Oxygen <=> 3-Carboxy-2-hydroxymuconate semialdehyde (R01507, EC 1.13.11.14). Catalysed by 2,3-dihydroxy-p-cumate/2,3-dihydroxybenzoate 3,4-dioxygenase: C4PIVTH_3999, C4PIVTH_4367.
* 3-Carboxy-2-hydroxymuconate semialdehyde => 2-Hydroxymuconate semialdehyde. 2-Hydroxymuconate semialdehyde + CO2 <=> 3-Carboxy-2-hydroxymuconate semialdehyde (R02763, EC 4.1.1.-). Catalysed by HCOMODA/2-hydroxy-3-carboxy-muconic semialdehyde decarboxylase: C4PIVTH_3998.
* 2-Hydroxy-2-hydropyrone-4,6-dicarboxylate => 2-Pyrone-4,6-dicarboxylate. 2-Hydroxy-2-hydropyrone-4,6-dicarboxylate + NAD+ <=> 2-Pyrone-4,6-dicarboxylate + NADH + H+ (R04278, EC 1.1.1.312). Catalysed by 2-hydroxy-4-carboxymuconate semialdehyde hemiacetal dehydrogenase: ligC (C4PIVTH_0879).
* 2-Pyrone-4,6-dicarboxylate => (1E)-4-Oxobut-1-ene-1,2,4-tricarboxylate. 2-Pyrone-4,6-dicarboxylate + H2O <=> (1E)-4-Oxobut-1-ene-1,2,4-tricarboxylate (R04277, EC 3.1.1.57). Catalysed by 2-pyrone-4,6-dicarboxylate lactonase: pmdD (C4PIVTH_0882).
* (1E)-4-Oxobut-1-ene-1,2,4-tricarboxylate => 4-Carboxy-4-hydroxy-2-oxoadipate. 4-Carboxy-4-hydroxy-2-oxoadipate <=> (1E)-4-Oxobut-1-ene-1,2,4-tricarboxylate + H2O (R04478, EC 4.2.1.83). Catalysed by 4-oxalmesaconate hydratase: ligJ (C4PIVTH_0884).
* 4-Carboxy-4-hydroxy-2-oxoadipate <=> Oxaloacetate + Pyruvate (R00350, EC 4.1.3.17). Catalysed by 4-hydroxy-4-methyl-2-oxoglutarate aldolase: proA.
* (1E)-4-Oxobut-1-ene-1,2,4-tricarboxylate <=> (1E,3E)-4-Hydroxybuta-1,3-diene-1,2,4-tricarboxylate (R07839, EC 5.3.2.8). Catalysed by 4-oxalomesaconate tautomerase: ligU (C4PIVTH_0885).
* 2-Hydroxy-2-hydropyrone-4,6-dicarboxylate => 2-Pyrone-4,6-dicarboxylate. 2-Hydroxy-2-hydropyrone-4,6-dicarboxylate + NADP+ <=> 2-Pyrone-4,6-dicarboxylate + NADPH + H+ (R04279, EC 1.1.1.312). Catalysed by 2-hydroxy-4-carboxymuconate semialdehyde hemiacetal dehydrogenase: ligC.
* 3-Sulfocatechol => 2-Hydroxymuconate. 3-Sulfocatechol + Oxygen + H2O <=> 2-Hydroxymuconate + Sulfite (R07795, EC 1.13.11.2). Catalysed by catechol 2,3-dioxygenase: xylE.

[Modules complete in this genome]
* Benzene degradation, benzene => catechol (M00548)
* Catechol meta-cleavage, catechol => acetyl-CoA / 4-methylcatechol => propanoyl-CoA (M00569)
